A KEGG organism pathway
Organism: Massilia varians (Prokaryotes > Bacteria > Betaproteobacteria > Massilia)
Genes are placed on KEGG's reference pathway by orthology. The organism may not use every step.

## Reaction sequence 1
1. Benzoate => (1R,6S)-1,6-Dihydroxycyclohexa-2,4-diene-1-carboxylate. Benzoate + NADH + H+ + Oxygen <=> (1R,6S)-1,6-Dihydroxycyclohexa-2,4-diene-1-carboxylate + NAD+ (R05621, EC 1.14.12.10). Catalysed by benzoate/toluate 1,2-dioxygenase subunit alpha: benA (MasN3_08560); benzoate/toluate 1,2-dioxygenase subunit beta: benB (MasN3_08570); benzoate/toluate 1,2-dioxygenase reductase component: benC (MasN3_08580).
2. (1R,6S)-1,6-Dihydroxycyclohexa-2,4-diene-1-carboxylate => Catechol. (1R,6S)-1,6-Dihydroxycyclohexa-2,4-diene-1-carboxylate + NAD+ <=> Catechol + NADH + CO2 + H+ (R00813, EC 1.3.1.25). Catalysed by dihydroxycyclohexadiene carboxylate dehydrogenase: benD (MasN3_08590).
3. New starting compound: Toluate => cis-1,2-Dihydroxy-4-methylcyclohexa-3,5-diene-1-carboxylate. Toluate + Oxygen + NADH + H+ <=> cis-1,2-Dihydroxy-4-methylcyclohexa-3,5-diene-1-carboxylate + NAD+ (R05290, EC 1.14.12.-). Catalysed by benzoate/toluate 1,2-dioxygenase subunit alpha: benA; benzoate/toluate 1,2-dioxygenase subunit beta: benB; benzoate/toluate 1,2-dioxygenase reductase component: benC.
4. cis-1,2-Dihydroxy-4-methylcyclohexa-3,5-diene-1-carboxylate => 4-Methylcatechol. cis-1,2-Dihydroxy-4-methylcyclohexa-3,5-diene-1-carboxylate + NAD+ <=> 4-Methylcatechol + CO2 + NADH + H+ (R05292, EC 1.3.1.67). Catalysed by dihydroxycyclohexadiene carboxylate dehydrogenase: benD.
5. New starting compound: o-Toluate => 1,2-Dihydroxy-6-methylcyclohexa-3,5-dienecarboxylate. o-Toluate + Oxygen + NADH + H+ <=> 1,2-Dihydroxy-6-methylcyclohexa-3,5-dienecarboxylate + NAD+ (R05428, EC 1.14.12.-). Catalysed by benzoate/toluate 1,2-dioxygenase subunit alpha: benA; benzoate/toluate 1,2-dioxygenase subunit beta: benB; benzoate/toluate 1,2-dioxygenase reductase component: benC.
6. 1,2-Dihydroxy-6-methylcyclohexa-3,5-dienecarboxylate => 2,3-Dihydroxytoluene. 1,2-Dihydroxy-6-methylcyclohexa-3,5-dienecarboxylate + NAD+ <=> 2,3-Dihydroxytoluene + NADH + CO2 + H+ (R05314, EC 1.3.1.68). Catalysed by dihydroxycyclohexadiene carboxylate dehydrogenase: benD.
7. New starting compound: m-Methylbenzoate => 1,6-Dihydroxy-5-methylcyclohexa-2,4-dienecarboxylate. m-Methylbenzoate + NADH + Oxygen + H+ <=> 1,6-Dihydroxy-5-methylcyclohexa-2,4-dienecarboxylate + NAD+ (R05665, EC 1.14.12.-). Catalysed by benzoate/toluate 1,2-dioxygenase subunit alpha: benA; benzoate/toluate 1,2-dioxygenase subunit beta: benB; benzoate/toluate 1,2-dioxygenase reductase component: benC.
8. 1,6-Dihydroxy-5-methylcyclohexa-2,4-dienecarboxylate => 2,3-Dihydroxytoluene. 1,6-Dihydroxy-5-methylcyclohexa-2,4-dienecarboxylate + NAD+ <=> 2,3-Dihydroxytoluene + CO2 + NADH + H+ (R05309, EC 1.3.1.-). Catalysed by dihydroxycyclohexadiene carboxylate dehydrogenase: benD.

## Further reactions
* Toluate => cis-1,2-Dihydroxy-4-methylcyclohexa-3,5-diene-1-carboxylate. Toluate + Oxygen + NADPH + H+ <=> cis-1,2-Dihydroxy-4-methylcyclohexa-3,5-diene-1-carboxylate + NADP+ (R05291, EC 1.14.12.-). Catalysed by benzoate/toluate 1,2-dioxygenase subunit alpha: benA; benzoate/toluate 1,2-dioxygenase subunit beta: benB; benzoate/toluate 1,2-dioxygenase reductase component: benC.
* cis-1,2-Dihydroxy-4-methylcyclohexa-3,5-diene-1-carboxylate => 4-Methylcatechol. cis-1,2-Dihydroxy-4-methylcyclohexa-3,5-diene-1-carboxylate + NADP+ <=> 4-Methylcatechol + CO2 + NADPH + H+ (R05293, EC 1.3.1.67). Catalysed by dihydroxycyclohexadiene carboxylate dehydrogenase: benD.

## Compounds on the reference map, across all species
Pyruvate; Acetyl-CoA; Acetaldehyde; Propanoyl-CoA; Propanal; 2-Hydroxy-2,4-pentadienoate; Toluate; 2,3-Dihydroxytoluene; 4-Hydroxy-2-oxopentanoate; 2-Hydroxy-6-keto-2,4-heptadienoate; p-Cymene; p-Cumic alcohol; 4-Isopropylbenzaldehyde; p-Cumate; cis-2,3-Dihydroxy-2,3-dihydro-p-cumate; 2,3-Dihydroxy-p-cumate; 2-Hydroxy-3-carboxy-6-oxo-7-methylocta-2,4-dienoate; 2-Hydroxy-6-oxo-7-methylocta-2,4-dienoate; 1,6-Dihydroxy-5-methylcyclohexa-2,4-dienecarboxylate; cis-1,2-Dihydroxy-4-methylcyclohexa-3,5-diene-1-carboxylate; 4-Methylcatechol; 1,2-Dihydroxy-6-methylcyclohexa-3,5-dienecarboxylate; p-Xylene; 4-Methylbenzyl alcohol; p-Tolualdehyde; 2-Hydroxy-5-methyl-cis,cis-muconic semialdehyde; 4-Hydroxy-2-oxohexanoic acid; m-Xylene; 3-Methylbenzaldehyde; m-Methylbenzoate; o-Xylene; 2-Methylbenzyl alcohol; 2-Methylbenzaldehyde; o-Toluate; 3-Methylbenzyl alcohol; 2-Hydroxy-5-methyl-cis,cis-muconate; 2-Oxo-5-methyl-cis-muconate; 2-Hydroxy-cis-hex-2,4-dienoate

Name of this pathway: Xylene degradation - Massilia varians
KEGG pathway mvar00622
Class: Metabolism > Xenobiotics biodegradation and metabolism

## Modules complete in this genome
* Benzoate degradation, benzoate => catechol / methylbenzoate => methylcatechol (M00551)

## Related pathways
* Glycolysis / Gluconeogenesis; Citrate cycle (TCA cycle); Toluene degradation; Propanoate metabolism
